Organism: Manihot esculenta
Source: PlantRegMap
Method: promoter motif matches that lie in conserved elements or pass the FunTFBS conservation filter

Targets with a functional binding site (FunTFBS) (5):
Manes.02G083300 Manes.07G064300 Manes.07G081900 Manes.13G085700 Manes.S026600

Targets with a motif in a conserved element (33):
Manes.16G029800, Manes.07G140800, Manes.01G239200, Manes.07G122200, Manes.01G200600, Manes.01G257900, Manes.13G111600, Manes.13G039700, Manes.08G047800, Manes.06G070100, Manes.18G102900, Manes.10G021900, Manes.S102100, Manes.05G135900, Manes.18G040300, Manes.01G209100, Manes.06G077100, Manes.12G080300, Manes.06G111300, Manes.06G164100, Manes.01G273700, Manes.15G062700, Manes.01G078100, Manes.08G144100, Manes.14G172100,
Manes.12G137400, Manes.15G028500, Manes.06G005700, Manes.09G039300, Manes.13G146100, Manes.18G058000, Manes.01G196700, Manes.08G057700

Regulon: Manes.09G109300 targets
